# Tryptophan metabolism - Hafnia alvei
KEGG pathway hav00380
Organism: Hafnia alvei (Prokaryotes > Bacteria > Enterobacteria > Hafnia)
Projected from a reference pathway through KEGG orthologs, so not all of it need apply to this organism.
Only part of this genome's gene assignments is listed here.
Class: Metabolism > Amino acid metabolism

Reactions:
- 3-Hydroxyanthranilate => Cinnavalininate. 2 3-Hydroxyanthranilate + 4 Oxygen <=> Cinnavalininate + 2 Superoxide + 2 Hydrogen peroxide + 2 H+ (R02670, EC 1.11.1.6). Catalysed by catalase: AT03_14470.
- Indole-3-acetaldehyde => Indole-3-acetate. Indole-3-acetaldehyde + NAD+ + H2O <=> Indole-3-acetate + NADH + H+ (R02678, EC 1.2.1.3). Catalysed by aldehyde dehydrogenase (NAD+): AT03_02870.
- 2-Oxoadipate => Glutaryl-CoA. 2-Oxoadipate + CoA + NAD+ <=> Glutaryl-CoA + CO2 + NADH + H+ (R01933, EC 1.2.1.-). Catalysed by dihydrolipoyl dehydrogenase: AT03_01505, AT03_18055; 2-oxoglutarate dehydrogenase E2 component (dihydrolipoamide succinyltransferase): AT03_06875.
- Crotonoyl-CoA => (S)-3-Hydroxybutanoyl-CoA. (S)-3-Hydroxybutanoyl-CoA <=> Crotonoyl-CoA + H2O (R03026, EC 4.2.1.17). Catalysed by enoyl-CoA hydratase: AT03_06010; 3-hydroxyacyl-CoA dehydrogenase / enoyl-CoA hydratase / 3-hydroxybutyryl-CoA epimerase: fadJ (AT03_15065); 3-hydroxyacyl-CoA dehydrogenase / enoyl-CoA hydratase / 3-hydroxybutyryl-CoA epimerase / enoyl-CoA isomerase: fadB (AT03_02115).
- (S)-3-Hydroxybutanoyl-CoA => Acetoacetyl-CoA. (S)-3-Hydroxybutanoyl-CoA + NAD+ <=> Acetoacetyl-CoA + NADH + H+ (R01975, EC 1.1.1.35). Catalysed by 3-hydroxyacyl-CoA dehydrogenase / enoyl-CoA hydratase / 3-hydroxybutyryl-CoA epimerase: fadJ; 3-hydroxyacyl-CoA dehydrogenase / enoyl-CoA hydratase / 3-hydroxybutyryl-CoA epimerase / enoyl-CoA isomerase: fadB.
- 5-Hydroxyindoleacetaldehyde => 5-Hydroxyindoleacetate. 5-Hydroxyindoleacetaldehyde + NAD+ + H2O <=> 5-Hydroxyindoleacetate + H+ + NADH (R04903, EC 1.2.1.3). Catalysed by aldehyde dehydrogenase (NAD+): AT03_02870.
